L-proline degradation into L-glutamate in Pseudomonas tritici

Class: Amino-acid degradation. Proteins placed by automatic annotation (unreviewed entries).

Sub-pathway: L-glutamate from L-proline
Step 2 of 2: L-glutamate gamma-semialdehyde dehydrogenase (EC 1.2.1.88); proline dehydrogenase (EC 1.5.5.2). Genes: putA (HU722_0003165, A0A8H9YMW1)
  L-glutamate 5-semialdehyde + NAD(+) + H2O = L-glutamate + NADH + 2 H(+) [RHEA:30235]
  L-proline + a quinone = (S)-1-pyrroline-5-carboxylate + a quinol + H(+) [RHEA:23784]
